Protein lipoylation via endogenous pathway in Tremella mesenterica

Class: Protein modification. Proteins placed by automatic annotation (unreviewed entries).

Sub-pathway: protein N(6)-(lipoyl)lysine from octanoyl-[acyl-carrier-protein]
Step 2 of 2: lipoyl synthase (EC 2.8.1.8). Genes: M231_03393 (A0A4Q1BNA0)
  [[Fe-S] cluster scaffold protein carrying a second [4Fe-4S](2+) cluster] + N(6)-octanoyl-L-lysyl-[protein] + 2 oxidized [2Fe-2S]-[ferredoxin] + 2 S-adenosyl-L-methionine + 4 H(+) = [[Fe-S] cluster scaffold protein] + N(6)-[(R)-dihydrolipoyl]-L-lysyl-[protein] + 4 Fe(3+) + 2 hydrogen sulfide + 2 5'-deoxyadenosine + 2 L-methionine + 2 reduced [2Fe-2S]-[ferredoxin] [RHEA:16585]

Not placed at a step:
Other members. Genes: M231_08001 (A0A4V1M2W0)
